One subsystem of Path2Models BMID000000141818, a genome-scale metabolic model of Acinetobacter sp. (strain JCM 1667 / KCTC 23045 / DR1): 22 reactions and 41 genes.
The model assigns no subsystems; reactions are grouped by the KEGG pathway of their KEGG reaction, so a group may be only a fragment of its pathway. Arrows are two-way because the pipeline did not curate directions.

1. Butanoyl-CoA:oxygen 2-oxidoreductase, EC 1.3.3.6, 1.3.8.1, 1.3.8.7, 1.3.99.-, 1.3.99.2, 1.3.99.3
   H(+) + crotonoyl-CoA(4-) + FADH2 <=> H(+) + butanoyl-CoA + FAD  (intracellular)
   Genes: AOLE_RS05490 [AOLE_05365] or AOLE_RS02480 [AOLE_02410] or AOLE_RS10585 [AOLE_10545]

2. Butanoyl-CoA:(acceptor) 2,3-oxidoreductase, EC 1.3.1.44, 1.3.8.1, 1.3.99.2
   H(+) + NADH(2-) + crotonoyl-CoA(4-) <=> butanoyl-CoA + NAD(+)  (intracellular)
   Genes: AOLE_RS02480 [AOLE_02410] or AOLE_RS05490 [AOLE_05365] or AOLE_RS10585 [AOLE_10545]

3. (S)-3-Hydroxybutanoyl-CoA:NAD+ oxidoreductase, EC 1.1.1.157, 1.1.1.211, 1.1.1.35
   H(+) + NADH(2-) + acetoacetyl-CoA(4-) <=> (S)-3-hydroxybutanoyl-CoA(4-) + NAD(+)  (intracellular)
   Genes: AOLE_RS03060 [AOLE_02960] or fadB [AOLE_17905] or AOLE_RS11965 [AOLE_11935] or AOLE_RS12905 [AOLE_12900]

4. (S)-3-Hydroxybutanoyl-CoA hydro-lyase, EC 4.2.1.-, 4.2.1.116, 4.2.1.17, 4.2.1.55
   H2O + crotonoyl-CoA(4-) <=> (S)-3-hydroxybutanoyl-CoA(4-)  (intracellular)
   Genes: AOLE_RS03060 [AOLE_02960] or AOLE_RS12915 [AOLE_12910] or fadB [AOLE_17905] or AOLE_RS18865 [AOLE_18800]

5. (S)-3-Hydroxybutanoyl-CoA 3-epimerase, EC 5.1.2.3
   (R)-3-hydroxybutanoyl-CoA(4-) <=> (S)-3-hydroxybutanoyl-CoA(4-)  (intracellular)
   Genes: AOLE_RS03060 [AOLE_02960] or fadB [AOLE_17905]

6. (S)-3-Hydroxybutanoyl-CoA:NADP+ oxidoreductase, EC 1.1.1.157, 1.1.1.35
   H(+) + acetoacetyl-CoA(4-) + NADPH <=> (S)-3-hydroxybutanoyl-CoA(4-) + NADP(+)  (intracellular)
   Genes: AOLE_RS11965 [AOLE_11935] or AOLE_RS12905 [AOLE_12900] or AOLE_RS03060 [AOLE_02960] or fadB [AOLE_17905]

7. Succinate-semialdehyde:NADP+ oxidoreductase, EC 1.2.1.16, 1.2.1.79
   2 H(+) + succinate(2-) + NADPH <=> 4-oxobutanoate + H2O + NADP(+)  (intracellular)
   Genes: AOLE_RS01015 [AOLE_00995] or AOLE_RS15400 [AOLE_15425]

8. Succinate-semialdehyde:NAD+ oxidoreductase, EC 1.2.1.16, 1.2.1.24
   2 H(+) + NADH(2-) + succinate(2-) <=> 4-oxobutanoate + H2O + NAD(+)  (intracellular)
   Genes: AOLE_RS01015 [AOLE_00995] or AOLE_RS15400 [AOLE_15425]

9. (R)-3-Hydroxybutanoate:NAD+ oxidoreductase, EC 1.1.1.30
   (R)-3-hydroxybutanoate + NAD(+) <=> H(+) + NADH(2-) + acetoacetate  (intracellular)
   Genes: AOLE_RS10080 [AOLE_10030]

10. (S)-3-hydroxy-3-methylglutaryl-CoA acetoacetate-lyase (acetyl-CoA-forming), EC 4.1.3.4
   acetoacetate + acetyl-CoA(4-) <=> (3S)-3-hydroxy-3-methylglutaryl-CoA(5-)  (intracellular)
   Genes: AOLE_RS09470 [AOLE_09400] or AOLE_RS11895 [AOLE_11865] or AOLE_RS12745 [AOLE_12735]

11. succinyl-CoA:acetoacetate CoA-transferase, EC 2.8.3.5
   acetoacetate + succinyl-CoA(5-) <=> acetoacetyl-CoA(4-) + succinate(2-)  (intracellular)
   Genes: AOLE_RS10145 [AOLE_10100] or AOLE_RS10150 [AOLE_10105]

12. Acetyl-CoA:acetyl-CoA C-acetyltransferase, EC 2.3.1.16, 2.3.1.9
   CoA + acetoacetyl-CoA(4-) <=> 2 acetyl-CoA(4-)  (intracellular)
   Genes: AOLE_RS03065 [AOLE_02965] or AOLE_RS03105 [AOLE_03005] or AOLE_RS07055 [AOLE_06915] or AOLE_RS10160 [AOLE_10115] or AOLE_RS11970 [AOLE_11940]

13. Acetyl-CoA:formate C-acetyltransferase, EC 1.97.1.4, 2.3.1.54
   CoA + pyruvate <=> acetyl-CoA(4-) + formate  (intracellular)
   Genes: aceE [AOLE_00750] or AOLE_RS00775 [AOLE_00755] or AOLE_RS02660 [AOLE_02565] or lpdA [AOLE_03725] or lpdA [AOLE_10245] or AOLE_RS10295 [AOLE_10250] or AOLE_RS10300 [AOLE_10255] or AOLE_RS10305 [AOLE_10260]

14. pyruvate:ferredoxin 2-oxidoreductase (CoA-acetylating), EC 1.2.7.-, 1.2.7.1
   H(+) + CO(2) + reduced ferredoxin + acetyl-CoA(4-) <=> CoA + oxidized ferredoxin + pyruvate  (intracellular)
   Genes: aceE [AOLE_00750] or AOLE_RS00775 [AOLE_00755] or AOLE_RS02660 [AOLE_02565] or lpdA [AOLE_03725] or lpdA [AOLE_10245] or AOLE_RS10295 [AOLE_10250] or AOLE_RS10300 [AOLE_10255] or AOLE_RS10305 [AOLE_10260]

15. pyruvate:pyruvate acetaldehydetransferase (decarboxylating), EC 2.2.1.6, 4.1.3.18
   H(+) + 2 pyruvate <=> CO(2) + 2-acetyllactate  (intracellular)
   Genes: AOLE_RS14535 [AOLE_14555] or ilvN [AOLE_16715] or AOLE_RS16745 [AOLE_16720]

16. (R)-Malate:NAD+ oxidoreductase (decarboxylating), EC 1.1.1.83
   (R)-malate(2-) + NAD(+) <=> NADH(2-) + CO(2) + pyruvate  (intracellular)
   Genes: AOLE_RS15420 [AOLE_15445]

17. (R,R)-Butane-2,3-diol:NAD+ oxidoreductase, EC 1.1.1.4
   H(+) + NADH(2-) + (R)-acetoin <=> (R,R)-butane-2,3-diol + NAD(+)  (intracellular)
   Genes: AOLE_RS10280 [AOLE_10235] or AOLE_RS10285 [AOLE_10240]

18. (R)-Acetoin:NAD+ oxidoreductase, EC 1.1.1.303, 1.1.1.4, 1.1.1.5
   H(+) + NADH(2-) + butane-2,3-dione <=> (R)-acetoin + NAD(+)  (intracellular)
   Genes: AOLE_RS10280 [AOLE_10235] or AOLE_RS10285 [AOLE_10240]

19. 4-aminobutyrate transaminase (pyruvate dependent), EC 2.6.1.-, 2.6.1.96
   4-oxobutanoate + L-alanine zwitterion <=> 4-aminobutanoate + pyruvate  (intracellular)
   Genes: gabT [AOLE_00990]

20. 4-aminobutanoate:2-oxoglutarate aminotransferase, EC 2.6.1.19
   4-oxobutanoate + L-glutamate <=> 4-aminobutanoate + 2-oxoglutarate  (intracellular)
   Genes: gabT [AOLE_00990]

21. Succinate:ubiquinone oxidoreductase, EC 1.3.5.1
   succinate(2-) + Ubiquinone <=> Ubiquinol + fumarate(2-)  (intracellular)
   Genes: sdhC [AOLE_03685] or sdhD [AOLE_03690] or sdhA [AOLE_03695] or AOLE_RS03820 [AOLE_03700]

22. R04254, EC 2.3.1.-
   CoA + poly(3-hydroxybutyrate) <=> (R)-3-hydroxybutanoyl-CoA(4-)  (intracellular)
   Genes: AOLE_RS06095 [AOLE_05945]

Genes: AOLE_RS05490, AOLE_RS02480, AOLE_RS10585, AOLE_RS03060, fadB, AOLE_RS11965, AOLE_RS12905, AOLE_RS12915, AOLE_RS18865, AOLE_RS03065, AOLE_RS03105, AOLE_RS07055, AOLE_RS10160, AOLE_RS11970, AOLE_RS09470, AOLE_RS11895, AOLE_RS12745, AOLE_RS10080, AOLE_RS10145, AOLE_RS10150, AOLE_RS01015, AOLE_RS15400, gabT, AOLE_RS14535, ilvN, AOLE_RS16745, AOLE_RS06095, AOLE_RS15420, AOLE_RS10280, AOLE_RS10285, aceE, AOLE_RS00775, AOLE_RS02660, lpdA, AOLE_RS10295, AOLE_RS10300, AOLE_RS10305, sdhC, sdhD, sdhA, AOLE_RS03820

Subsystem: Butanoate metabolism